Thiamine diphosphate biosynthesis in Streptococcus parasanguinis ATCC 15912

Class: Cofactor biosynthesis. Proteins placed by automatic annotation (unreviewed entries).

Member: tRNA uracil 4-sulfurtransferase (EC 2.8.1.4). Genes: thiI (HMPREF0833_10706, F8DJ26)
  [ThiI sulfur-carrier protein]-S-sulfanyl-L-cysteine + a uridine in tRNA + 2 reduced [2Fe-2S]-[ferredoxin] + ATP + H(+) = [ThiI sulfur-carrier protein]-L-cysteine + a 4-thiouridine in tRNA + 2 oxidized [2Fe-2S]-[ferredoxin] + AMP + diphosphate [RHEA:24176]
  [ThiS sulfur-carrier protein]-C-terminal Gly-Gly-AMP + S-sulfanyl-L-cysteinyl-[cysteine desulfurase] + AH2 = [ThiS sulfur-carrier protein]-C-terminal-Gly-aminoethanethioate + L-cysteinyl-[cysteine desulfurase] + A + AMP + 2 H(+) [RHEA:43340]
